Organism: Micromonas commoda
Source: MapMan bin assignment (PLAZA 5.0)

Genes assigned to this bin (1):
- MCO07G082

MapMan bin: Protein homeostasis > protein quality control > plastidial Hsp70 chaperone system > nucleotide exchange factor (CGE)
Identifier: 19.1.4.3
Parent bin: Protein homeostasis > protein quality control > plastidial Hsp70 chaperone system
